A KEGG organism pathway
Organism: Mustela lutreola (European mink) (Eukaryotes > Animals > Mammals > Carnivora)
Projected from a reference pathway through KEGG orthologs, so not all of it need apply to this organism.

Interactions and regulation (reference wiring, genes placed by orthology):
- HSPB1 indirectly inhibits NFKB1/RELA.
- GNAQ group (GNAQ, GNA11, GNA14, GNA15) indirectly activates PLCB1 group (PLCB1, PLCB4, PLCB3, PLCB2).
- PLCB1 group activates PRKCA/PRKCB/PRKCG via Diacylglycerol.
- GNAL group (GNAL, 131807579 [GNAS], 131840487 [GNAS], 131840488 [GNAS]) indirectly activates ADCY1.
- IL1B activates IL1R1/IL1R2.
- IL1R1/IL1R2 indirectly activates NFKB1/RELA.
- The complex of CD14 + TLR2/TLR4 indirectly activates NFKB1/RELA.
- ITGB2/ITGAM activates PIK3R3 group (PIK3R3, PIK3R2, PIK3R1, PIK3CD, PIK3CB, PIK3CA).
- PIK3R3 group indirectly activates Hydrogen peroxide.
- PRDX1/131826651 [PRDX1] inhibits Hydrogen peroxide.
- SERPINB10 group (SERPINB10, SERPINB3, SERPINB13, SERPINB6, SERPINB9) inhibits CTSG.

Genes:
- PIK3CD (131809015): phosphatidylinositol 4,5-bisphosphate 3-kinase catalytic subunit delta isoform isoform X1 [K00922; EC 2.7.1.153]
- PIK3CB (131824589): phosphatidylinositol 4,5-bisphosphate 3-kinase catalytic subunit beta isoform isoform X1 [K00922; EC 2.7.1.153]
- PIK3CA (131824847): phosphatidylinositol 4,5-bisphosphate 3-kinase catalytic subunit alpha isoform [K00922; EC 2.7.1.153]
- CTSG (131835329): cathepsin G [K01319; EC 3.4.21.20]
- ARG1 (131833799): arginase-1 [K01476; EC 3.5.3.1]
- ARG2 (131836712): arginase-2, mitochondrial isoform X1 [K01476; EC 3.5.3.1]
- CASP3 (131820467): caspase-3 [K02187; EC 3.4.22.56]
- NFKB1 (131829855): nuclear factor NF-kappa-B p105 subunit isoform X1 [K02580]
- PIK3R3 (131810162): phosphatidylinositol 3-kinase regulatory subunit gamma isoform X1 [K02649]
- PIK3R2 (131823754): phosphatidylinositol 3-kinase regulatory subunit beta [K02649]
- PIK3R1 (131832309): phosphatidylinositol 3-kinase regulatory subunit alpha isoform X1 [K02649]
- PRKCA (131815964): protein kinase C alpha type [K02677; EC 2.7.11.13]
- TNF (131834372): tumor necrosis factor isoform X1 [K03156]
- C8A (131809957): complement component C8 alpha chain [K03997]
- C8B (131809906): complement component C8 beta chain [K03998]
- C8G (131813085): complement component C8 gamma chain [K03999]
- C9 (131831687): complement component C9 [K04000]
- PRKACB (131808844): cAMP-dependent protein kinase catalytic subunit beta isoform X1 [K04345; EC 2.7.11.11]
- PRKACA (131823635): cAMP-dependent protein kinase catalytic subunit alpha isoform X1 [K04345; EC 2.7.11.11]
- IL1R1 (131808468): interleukin-1 receptor type 1 isoform X1 [K04386]
- IL1R2 (131807723): interleukin 1 receptor type II [K04387]
- CD14 (131832147): monocyte differentiation antigen CD14 [K04391]
- HSPB1 (131819699): heat shock protein beta-1 [K04455]
- IL1B (131840429): interleukin-1 beta [K04519]
- 131807579: neuroendocrine secretory protein 55 [K04632]
- 131840487: LOW QUALITY PROTEIN: guanine nucleotide-binding protein G(s) subunit alpha isoforms XLas-like [K04632]
- 131840488: guanine nucleotide-binding protein G(s) subunit alpha isoform X1 [K04632]
- GNAL (131810915): guanine nucleotide-binding protein G(olf) subunit alpha isoform X1 [K04633]
- GNAQ (131812467): guanine nucleotide-binding protein G(q) subunit alpha [K04634]
- GNA11 (131823276): guanine nucleotide-binding protein subunit alpha-11 [K04635]
- GNA14 (131812472): guanine nucleotide-binding protein subunit alpha-14 isoform X1 [K04636]
- GNA15 (131823279): guanine nucleotide-binding protein subunit alpha-15 [K04637]
- IFNG (131839127): interferon gamma [K04687]
- RELA (131815578): transcription factor p65 [K04735]
- IL6 (131829493): interleukin-6 [K05405]
- IL12A (131824928): interleukin-12 subunit alpha [K05406]
- IL12B (131831849): interleukin-12 subunit beta isoform X1 [K05425]
- CSF2 (131832013): granulocyte-macrophage colony-stimulating factor [K05427]
- IL10 (131815004): interleukin-10 [K05443]
- 131823163: growth-regulated alpha protein-like [K05505]
- 131823170: growth-regulated protein homolog gamma-like [K05505]
- 131823183: growth-regulated protein homolog gamma-like isoform X1 [K05505]
- LAMC1 (131815290): laminin subunit gamma-1 [K05635]
- LAMB1 (131829232): laminin subunit beta-1 [K05636]
- LAMA1 (131811428): laminin subunit alpha-1 [K05637]
- LAMA2 (131833812): laminin subunit alpha-2 isoform X1 [K05637]
- ACTN4 (131818799): alpha-actinin-4 isoform X1 [K05699]
- ACTN1 (131836725): alpha-actinin-1 isoform X1 [K05699]
- VCL (131828809): vinculin isoform X1 [K05700]
- FN1 (131827486): fibronectin isoform X1 [K05717]
- PTK2 (131826363): focal adhesion kinase 1 isoform X1 [K05725; EC 2.7.10.2]
- PLCB1 (131808069): 1-phosphatidylinositol 4,5-bisphosphate phosphodiesterase beta-1 isoform X1 [K05858; EC 3.1.4.11]
- PLCB4 (131808080): 1-phosphatidylinositol 4,5-bisphosphate phosphodiesterase beta-4 isoform X1 [K05858; EC 3.1.4.11]
- PLCB3 (131814631): 1-phosphatidylinositol 4,5-bisphosphate phosphodiesterase beta-3 [K05858; EC 3.1.4.11]
- PLCB2 (131836105): 1-phosphatidylinositol 4,5-bisphosphate phosphodiesterase beta-2 isoform X1 [K05858; EC 3.1.4.11]
- COL1A1 (131816171): collagen alpha-1(I) chain [K06236]
- COL1A2 (131829390): collagen alpha-2(I) chain [K06236]
- COL4A2 (131813524): collagen alpha-2(IV) chain isoform X1 [K06237]
- COL4A1 (131813526): collagen alpha-1(IV) chain isoform X1 [K06237]
- COL4A6 (131820789): collagen alpha-6(IV) chain isoform X1 [K06237]
- COL4A5 (131822161): collagen alpha-5(IV) chain [K06237]
- COL4A4 (131827372): collagen alpha-4(IV) chain isoform X1 [K06237]
- COL4A3 (131827373): collagen alpha-3(IV) chain isoform X1 [K06237]
- LAMA5 (131808591): laminin subunit alpha-5 isoform X1 [K06240]
- LAMA3 (131811666): laminin subunit alpha-3 isoform X1 [K06240]
- LAMA4 (131833489): laminin subunit alpha-4 isoform X1 [K06241]
- LAMB2 (131823907): laminin subunit beta-2 [K06243]
- LAMB3 (131815308): laminin subunit beta-3 [K06244]
- LAMB4 (131829234): laminin subunit beta-4 [K06245]
- LAMC2 (131814364): laminin subunit gamma-2 [K06246]
- LAMC3 (131812737): laminin subunit gamma-3 isoform X1 [K06247]
- 131814505: T-cell surface glycoprotein CD1 [K06448]
- 131814603: T-cell surface glycoprotein CD1 [K06448]
- 131814685: T-cell surface glycoprotein CD1 [K06448]
- 131814879: T-cell surface glycoprotein CD1 [K06448]
- 131814955: T-cell surface glycoprotein CD1 [K06448]
- 131814987: T-cell surface glycoprotein CD1 [K06448]
- 131814994: T-cell surface glycoprotein CD1 [K06448]
- 131815006: T-cell surface glycoprotein CD1 [K06448]
- 131815021: T-cell surface glycoprotein CD1 [K06448]
- 131815038: T-cell surface glycoprotein CD1 [K06448]
- ITGAM (131819539): integrin alpha-M isoform X1 [K06461]
- ITGB2 (131825470): integrin beta-2 [K06464]
- RAB5A (131824499): ras-related protein Rab-5A [K07887]
- 131813200: ras-related protein Rab-5B [K07888]
- RAB5B (131838623): ras-related protein Rab-5B [K07888]
- RAB5C (131816225): ras-related protein Rab-5C [K07889]
- RAB7A (131824289): ras-related protein Rab-7a [K07897; EC 3.6.5.2]
- RAB7B (131814840): ras-related protein Rab-7b [K07898]
- ADCY1 (131829179): adenylate cyclase type 1 isoform X1 [K08041; EC 4.6.1.1]
- CXCL8 (131823207): interleukin-8 [K10030]
- TLR2 (131831467): toll-like receptor 2 [K10159]
- TLR4 (131812598): toll-like receptor 4 isoform X1 [K10160]
- MUC2 (131817898): mucin-2 [K10955]
- NOS2 (131816344): nitric oxide synthase, inducible isoform X1 [K13241; EC 1.14.13.39]
- PRDX1 (131809127): peroxiredoxin-1 [K13279; EC 1.11.1.24]
- 131826651: peroxiredoxin-1-like [K13279; EC 1.11.1.24]
- TGFB1 (131817494): transforming growth factor beta-1 proprotein isoform X1 [K13375]
- TGFB2 (131815106): transforming growth factor beta-2 proprotein isoform X1 [K13376]
- TGFB3 (131836852): transforming growth factor beta-3 proprotein [K13377]
- SERPINB10 (131811139): serpin B [K13963]
- SERPINB3 (131811452): serpin B [K13963]
- SERPINB13 (131811525): serpin B [K13963]
- SERPINB6 (131834455): serpin B [K13963]
- SERPINB9 (131834456): serpin B [K13963]
- PRKCB (131819600): protein kinase C beta type isoform X1 [K19662; EC 2.7.11.13]
- PRKCG (131818861): protein kinase C gamma type [K19663; EC 2.7.11.13]
- COL3A1 (131827678): collagen alpha-1(III) chain [K19720]

This pathway is Amoebiasis - Mustela lutreola (European mink).
KEGG pathway mlk05146
Class: Human Diseases > Infectious disease: parasitic

Entamoeba histolytica, an extracellular protozoan parasite is a human pathogen that invades the intestinal epithelium. Infection occurs on ingestion of contaminated water and food. The pathogenesis of amoebiasis begins with parasite attachment and disruption of the intestinal mucus layer, followed by apoptosis of host epithelial cells. Intestinal tissue destruction causes severe dysentery and ulcerations in amoebic colitis. Several amoebic proteins such as lectins, cysteine proteineases, and amoebapores are associated with the invasion process. The parasite can cause extraintestinal infection like amoebic liver abscess by evading immune response.
